Organism: Aliidiomarina taiwanensis. Proteins placed by automatic annotation (unreviewed entries).

Sub-pathway: L-glutamate and succinate from L-arginine
Step 2 of 5: N-succinylarginine dihydrolase (EC 3.5.3.23). Genes: astB (CWE15_01050, A0A432X8V3)
  N(2)-succinyl-L-arginine + 2 H2O + 2 H(+) = N(2)-succinyl-L-ornithine + 2 NH4(+) + CO2 [RHEA:19533]
Step 4 of 5: succinylglutamate-semialdehyde dehydrogenase (EC 1.2.1.71). Genes: astD (CWE15_10435, A0A432WYR1)
  N-succinyl-L-glutamate 5-semialdehyde + NAD(+) + H2O = N-succinyl-L-glutamate + NADH + 2 H(+) [RHEA:10812]
Step 5 of 5: succinylglutamate desuccinylase (EC 3.5.1.96). Genes: astE (CWE15_06905, A0A432X1T3)
  N-succinyl-L-glutamate + H2O = L-glutamate + succinate [RHEA:15169]

Pathway: L-arginine degradation via AST pathway (amino-acid degradation) in Aliidiomarina taiwanensis.
